Oxidoreductases: acting on the CH-NH group of donors (EC 1.5) in the metabolic network rhea_ORYSJ of Oryza sativa subsp. japonica (Rice)

- putrescine + H2O2 + 3-acetamidopropanal <=> N(1)-acetylspermidine + O2 + H2O [generic compartment 1]. Genes: LOC_Os09g20284. EC 1.5.3.13, 1.5.3.17
- spermidine + H2O2 + 3-acetamidopropanal <=> N(1)-acetylspermine + O2 + H2O [generic compartment 1]. Genes: LOC_Os01g51320 or LOC_Os04g53190 or LOC_Os09g20284. EC 1.5.3.13, 1.5.3.17
- putrescine + H2O2 + 3-aminopropanal <=> spermidine + O2 + H2O [generic compartment 1]. Genes: LOC_Os04g53190 or LOC_Os09g20284. EC 1.5.3.17, 1.5.3.16
- spermine oxidase: norspermidine + H2O2 + 3-aminopropanal <=> norspermine + O2 + H2O [generic compartment 1]. Genes: LOC_Os01g51320 or LOC_Os04g53190 or LOC_Os04g57550 or LOC_Os04g57560 or LOC_Os09g20284. EC 1.5.3.16
- methylenetetrahydrofolate reductase (NADH): NADH + (6R)-5,10-methylene-5,6,7,8-tetrahydrofolate + H(+) <=> (6S)-5-methyl-5,6,7,8-tetrahydrofolate + NAD(+) [generic compartment 1]. Genes: LOC_Os03g60090. EC 1.5.1.54
- spermidine + H2O2 + 3-aminopropanal <=> spermine + O2 + H2O [generic compartment 1]. Genes: LOC_Os01g51320 or LOC_Os04g53190 or LOC_Os04g57550 or LOC_Os04g57560 or LOC_Os09g20284. EC 1.5.3.16, 1.5.3.17
- cytokinin dehydrogenase: AH2 + 3-methyl-2-butenal + adenine <=> A + N(6)-dimethylallyladenine + H2O [generic compartment 1]. Genes: LOC107276418 or LOC4345764 or LOC4325668 or LOC4327333 or LOC4348932 or B1150F11.25 or LOC4327887 or LOC107275892 or LOC107275724 or LOC107275925 or LOC4338605. EC 1.5.99.12
- electron-transferring-flavoprotein dehydrogenase: a ubiquinone + reduced [electron-transfer flavoprotein] <=> a ubiquinol + oxidized [electron-transfer flavoprotein] [generic compartment 1]. Genes: LOC_Os10g37210. EC 1.5.5.1
- dihydrofolate reductase: (6S)-5,6,7,8-tetrahydrofolate + NADP(+) <=> NADPH + H(+) + 7,8-dihydrofolate [generic compartment 1]. Genes: LOC_Os12g26060. EC 1.5.1.3
